Transport in Streptomyces caatingaensis CMAA 1322
Subsystem of EMBL GEMs Streptomyces caatingaensis CMAA 1322, a genome-scale metabolic model of Streptomyces caatingaensis CMAA 1322. It holds 82 reactions and 69 genes.
The model file names no subsystems; reactions are grouped by the subsystem or pathway that their identifiers have in BiGG, VMH, KEGG or MetaCyc, so a group may be only a fragment of its pathway.

- H+ [extracellular space] + 2 Hydroxymethyl phenol [extracellular space] <-> H+ [cytosol] + 2 Hydroxymethyl phenol [cytosol]. 2  hydroxymethyl phenol transport inout via proton symport, no gene assigned.
- H+ [extracellular space] + 2-Phosphoglycolate [extracellular space] <-> 2-Phosphoglycolate [cytosol] + H+ [cytosol]. 2 Phosphoglycolate transport inout via proton symport, no gene assigned.
- 3'-AMP [extracellular space] + H+ [extracellular space] <-> H+ [cytosol] + 3'-AMP [cytosol]. 3  AMP transport inout via proton symport, no gene assigned.
- 3'-cmp [extracellular space] + H+ [extracellular space] <-> H+ [cytosol] + 3'-cmp [cytosol]. 3  CMP transport in via proton symport, no gene assigned.
- 3'-GMP [extracellular space] + H+ [extracellular space] <-> H+ [cytosol] + 3'-GMP [cytosol]. Guanosine 3  phsophate transport inout via proton symport, no gene assigned.
- 3'-UMP [extracellular space] + H+ [extracellular space] <-> H+ [cytosol] + 3'-UMP [cytosol]. 3  UMP transport in via proton symport, no gene assigned.
- 5-Methylthio-D-ribose [extracellular space] + H+ [extracellular space] <-> 5-Methylthio-D-ribose [cytosol] + H+ [cytosol]. 5 Methylthio D ribose transport inout via proton symport, no gene assigned.
- L Arabinitol [extracellular space] <-> L Arabinitol [cytosol]. L arabinitol transport via passive diffusion, no gene assigned.
- ATP [cytosol] + H2O [cytosol] + R Acetoin [extracellular space] -> ADP [cytosol] + H+ [cytosol] + Phosphate [cytosol] + R Acetoin [cytosol]. Acetoin transport via ABC system, no gene assigned.
- Acetyl-cystine-bimane [cytosol] <-> Acetyl-cystine-bimane [extracellular space]. ACYSBMNt, no gene assigned.
- Adenosine [extracellular space] + H+ [extracellular space] -> Adenosine [cytosol] + H+ [cytosol]. Adenosine transport in via proton symport, encoded by WP_078871361.1.
- ATP [cytosol] + H2O [cytosol] + L-Arabinose [extracellular space] -> ADP [cytosol] + L-Arabinose [cytosol] + H+ [cytosol] + Phosphate [cytosol]. L-arabinose transport via ABC system (EC 3.6.3.17), encoded by WP_049716882.1.
- L-Arabinose [extracellular space] + H+ [extracellular space] <-> L-Arabinose [cytosol] + H+ [cytosol]. L-arabinose transport via proton symport, encoded by WP_049714739.1.
- Phosphoenolpyruvate [cytosol] + Arbutin [extracellular space] -> Arbutin 6-phosphate [cytosol] + Pyruvate [cytosol]. Arbutin transport via PEPPyr PTS, no gene assigned.
- L-Asparagine [extracellular space] + H+ [extracellular space] <-> L-Asparagine [cytosol] + H+ [cytosol]. L asparagine reversible transport via proton symport, encoded by WP_049717973.1.
- Beta-Alanine [extracellular space] + H+ [extracellular space] -> Beta-Alanine [cytosol] + H+ [cytosol]. Beta Alanine transport in via proton symport, encoded by WP_049719579.1.
- Bimane [cytosol] <-> Bimane [extracellular space]. BMNt, no gene assigned.
- Calcium [cytosol] + H+ [extracellular space] <-> H+ [cytosol] + Calcium [extracellular space]. Calcium transport inout via proton antiporter, encoded by WP_049717641.1.
- Cadmium [cytosol] + H+ [extracellular space] + Potassium [extracellular space] -> H+ [cytosol] + Potassium [cytosol] + Cadmium [extracellular space]. Cadminum transport out via antiport, encoded by WP_049718053.1.
- ATP [cytosol] + H2O [cytosol] + Choline [extracellular space] -> ADP [cytosol] + Choline [cytosol] + H+ [cytosol] + Phosphate [cytosol]. Choline transport via ABC system, encoded by WP_049716326.1 and WP_049716327.1 and WP_049716385.1 and WP_078871205.1.
- Co2+ [cytosol] <-> Co2+ [extracellular space]. Cobalt (Co+2) transport via diffusion (extracellular to cytoplasm), encoded by WP_049716812.1.
- ATP [cytosol] + H2O [cytosol] + L-Carnitine [extracellular space] -> ADP [cytosol] + L-Carnitine [cytosol] + H+ [cytosol] + Phosphate [cytosol]. L-carnitine transport via ABC system, encoded by WP_049716326.1 and WP_049716327.1 and WP_049716385.1 and WP_078871205.1.
- Cytosine [extracellular space] + H+ [extracellular space] -> Cytosine [cytosol] + H+ [cytosol]. Cytosine transport in via proton symport, encoded by WP_078871361.1.
- H+ [extracellular space] + Diacetyl [cytosol] -> H+ [cytosol] + Diacetyl [extracellular space]. Diacetyl transport out via proton antiport, no gene assigned.
- D-Alanine [extracellular space] + H+ [extracellular space] <-> D-Alanine [cytosol] + H+ [cytosol]. D-alanine transport via proton symport, encoded by WP_049716533.1.
- Dihydroxyacetone [extracellular space] <-> Dihydroxyacetone [cytosol]. Dihydroxyacetone transport via facilitated diffusion, no gene assigned.
- H+ [extracellular space] + D-Serine [extracellular space] <-> H+ [cytosol] + D-Serine [cytosol]. D-serine transport via proton symport, encoded by WP_049716533.1.
- ATP [cytosol] + H2O [cytosol] + Fe2+ [extracellular space] -> ADP [cytosol] + Fe2+ [cytosol] + H+ [cytosol] + Phosphate [cytosol]. Iron (II) transport via ABC system, encoded by WP_049715809.1 or (WP_049717952.1 and WP_049718155.1).
- ATP [cytosol] + H2O [cytosol] + Fe3+ [extracellular space] -> ADP [cytosol] + Fe3+ [cytosol] + H+ [cytosol] + Phosphate [cytosol]. Iron (III) transport via ABC system (EC 3.6.3.30), encoded by WP_049717952.1 and WP_049718155.1.
- Fe3+ [extracellular space] -> Fe3+ [cytosol]. Ferric iron uptake, plasma membrane, encoded by WP_049715625.1 and WP_049715626.1 and WP_049715627.1.
- H+ [extracellular space] + Folate [extracellular space] <-> H+ [cytosol] + Folate [cytosol]. Folate transport via proton simport, no gene assigned.
- D-Fructose [periplasm] + H+ [periplasm] -> D-Fructose [cytosol] + H+ [cytosol]. D-fructose transport in via proton symport (periplasm), encoded by WP_049717381.1.
- Fumarate [extracellular space] + H+ [extracellular space] <-> Fumarate [cytosol] + H+ [cytosol]. Fumarate reversible transport via symport, encoded by WP_049717253.1 or WP_049718571.1.
- D-Galactose [extracellular space] + H+ [extracellular space] -> D-Galactose [cytosol] + H+ [cytosol]. D galactose transport in via proton symport, encoded by WP_049714739.1.
- Phosphoenolpyruvate [cytosol] + D-Glucose [extracellular space] -> D-Glucose 6-phosphate [cytosol] + Pyruvate [cytosol]. D-glucose transport via PEP:Pyr PTS, encoded by (WP_049718534.1 and WP_049719322.1) or (WP_049718534.1 and WP_049719322.1 and WP_078871657.1).
- ATP [cytosol] + H2O [cytosol] + L-Glutamine [extracellular space] -> ADP [cytosol] + L-Glutamine [cytosol] + H+ [cytosol] + Phosphate [cytosol]. L-glutamine transport via ABC system (EC 3.6.3.21), encoded by WP_049714244.1 and WP_049714245.1 and WP_049717176.1 and WP_049719443.1.
- ATP [cytosol] + H2O [cytosol] + L-Glutamate [extracellular space] -> ADP [cytosol] + L-Glutamate [cytosol] + H+ [cytosol] + Phosphate [cytosol]. L-glutamate transport via ABC system (EC 3.6.3.21), encoded by WP_049716933.1 and WP_049716934.1.
- L-Glutamate [extracellular space] + H+ [extracellular space] <-> L-Glutamate [cytosol] + H+ [cytosol]. L glutamate transport via proton symport  reversible, encoded by WP_049718571.1.
- ATP [cytosol] + H2O [cytosol] + Glycine betaine [extracellular space] -> ADP [cytosol] + Glycine betaine [cytosol] + H+ [cytosol] + Phosphate [cytosol]. Glycine betaine transport via ABC system, encoded by WP_049716326.1 and WP_049716327.1 and WP_049716385.1 and WP_078871205.1.
- Glycine betaine [extracellular space] + H+ [extracellular space] <-> Glycine betaine [cytosol] + H+ [cytosol]. Glycine betaine transport via proton symport, reversible, encoded by WP_049714263.1.
- Glycogen [extracellular space] -> Glycogen [cytosol]. Glycogen transport in, no gene assigned.
- Glycerol [extracellular space] -> Glycerol [cytosol]. Glycerol transport via uniport (facilitated diffusion), encoded by WP_049718248.1.
- ATP [cytosol] + H2O [cytosol] + Hexanesulfonate [extracellular space] -> ADP [cytosol] + H+ [cytosol] + Phosphate [cytosol] + Hexanesulfonate [cytosol]. Hexanesulfonate transport via ABC system, no gene assigned.
- H+ [extracellular space] + L-Histidine [extracellular space] <-> H+ [cytosol] + L-Histidine [cytosol]. L histidine reversible transport via proton symport, encoded by WP_049714854.1.
- H+ [extracellular space] + Hydroquinone [extracellular space] <-> H+ [cytosol] + Hydroquinone [cytosol]. Hydroquinone transport inout via proton symport, no gene assigned.
- H+ [extracellular space] + L-Isoleucine [extracellular space] <-> H+ [cytosol] + L-Isoleucine [cytosol]. L isoleucine reversible transport via proton symport, encoded by WP_049714845.1 and WP_049714846.1.
- H+ [extracellular space] + Inosine [extracellular space] -> H+ [cytosol] + Inosine [cytosol]. Inosine transport in via proton symport, encoded by WP_078871361.1.
- H+ [extracellular space] + Myo-Inositol [extracellular space] <-> H+ [cytosol] + Myo-Inositol [cytosol]. Inositol transport in via proton symport, encoded by WP_049717880.1.
- ATP [cytosol] + H2O [cytosol] + Potassium [extracellular space] -> ADP [cytosol] + H+ [cytosol] + Potassium [cytosol] + Phosphate [cytosol]. Potassium ABC transporter (EC 3.6.3.12), encoded by WP_049717109.1 and WP_049717110.1 and WP_049717111.1.
- H+ [extracellular space] + L-Leucine [extracellular space] <-> H+ [cytosol] + L-Leucine [cytosol]. L leucine reversible transport via proton symport, encoded by WP_049714845.1 and WP_049714846.1.
- L-Lactate [cytosol] + H+ [extracellular space] -> H+ [cytosol] + L-Lactate [extracellular space]. L LACt3, encoded by WP_078870933.1.
- L-Lysine [cytosol] + H+ [extracellular space] -> H+ [cytosol] + L-Lysine [extracellular space]. L lysine transport out via proton antiport reversible, encoded by WP_049714148.1 or WP_049715692.1.
- H+ [extracellular space] + L-Malate [extracellular space] <-> H+ [cytosol] + L-Malate [cytosol]. L malate reversible transport via proton symport, encoded by WP_049717253.1 or WP_049718571.1.
- L-Malate [extracellular space] + Sodium [extracellular space] -> L-Malate [periplasm] + Sodium [periplasm]. Na+/malate symporter, no gene assigned.
- Phosphoenolpyruvate [cytosol] + D-Mannose [extracellular space] -> D-Mannose 6-phosphate [cytosol] + Pyruvate [cytosol]. D-mannose transport via PEP:Pyr PTS, encoded by WP_049713832.1.
- ATP [cytosol] + H2O [cytosol] + L-Methionine [extracellular space] -> ADP [cytosol] + H+ [cytosol] + L-Methionine [cytosol] + Phosphate [cytosol]. L-methionine transport via ABC system, encoded by (WP_049717864.1 and WP_049718353.1 and WP_049718354.1) or (WP_049718353.1 and WP_049718354.1 and WP_049718355.1).
- Magnesium [extracellular space] -> Magnesium [cytosol]. Magnesium transport in/out via permease (no H+), encoded by WP_049716808.1 or WP_049716812.1.
- H+ [extracellular space] + Mn2+ [extracellular space] -> H+ [cytosol] + Mn2+ [cytosol]. Manganese transport in via proton symport, encoded by WP_049717780.1.
- Sodium [cytosol] + 2 H+ [extracellular space] -> 2 H+ [cytosol] + Sodium [extracellular space]. Sodium proton antiporter (H:NA is 2), encoded by WP_049718965.1.
- ATP [cytosol] + H2O [cytosol] + Nickel [extracellular space] -> ADP [cytosol] + H+ [cytosol] + Nickel [cytosol] + Phosphate [cytosol]. Nickel transport via ABC system (EC 3.6.3.24), encoded by WP_049715259.1.
- Nitrite [cytosol] + Nitrate [extracellular space] -> Nitrate [cytosol] + Nitrite [extracellular space]. Nitrate transport in via nitrite antiport, encoded by WP_049717688.1.
- H+ [periplasm] + Undecaprenyl diphosphate galactose-rhamnose-mannose-abequose-acetyl [cytosol] -> H+ [cytosol] + Undecaprenyl diphosphate galactose-rhamnose-mannose-abequose-acetyl [periplasm]. O-antigen unit (O5) translocase, no gene assigned.
- Undecaprenyl diphosphate galactose-rhamnose-mannose-abequose-acetyl [periplasm] -> Undecaprenyl diphosphate galactose-rhamnose-mannose-abequose-acetyl [extracellular space]. O-antigen unit (O5) translocase, no gene assigned.
- Phthiocerol dimycocerosate A (Mtb) [cytosol] -> Phthiocerol dimycocerosate A (Mtb) [extracellular space]. Pdima translocase, no gene assigned.
- ATP [cytosol] + H2O [cytosol] + Phosphate [extracellular space] -> ADP [cytosol] + H+ [cytosol] + 2 Phosphate [cytosol]. Phosphate transport via ABC system (EC 3.6.3.27), encoded by WP_049716409.1.
- ATP [cytosol] + H2O [cytosol] + L-Proline [extracellular space] -> ADP [cytosol] + H+ [cytosol] + Phosphate [cytosol] + L-Proline [cytosol]. L-proline transport via ABC system, encoded by WP_049716326.1 and WP_049716327.1 and WP_049716385.1 and WP_078871205.1.
- ATP [cytosol] + H2O [cytosol] + Putrescine [extracellular space] -> ADP [cytosol] + H+ [cytosol] + Phosphate [cytosol] + Putrescine [cytosol]. Putrescine transport via ABC system (EC 3.6.3.31), encoded by WP_049717418.1 and WP_049717419.1 and WP_049717420.1 and WP_049717496.1.
- Putrescine [cytosol] + Agmatine [periplasm] <-> Agmatine [cytosol] + Putrescine [periplasm]. Agmatine/putrescine antiporter (periplasm), no gene assigned.
- H+ [extracellular space] + L-Serine [extracellular space] <-> H+ [cytosol] + L-Serine [cytosol]. L serine reversible transport via proton symport, encoded by WP_049716533.1.
- ATP [cytosol] + H2O [cytosol] + Spermidine [extracellular space] -> ADP [cytosol] + H+ [cytosol] + Phosphate [cytosol] + Spermidine [cytosol]. Spermidine transport via ABC system (EC 3.6.3.31), encoded by WP_049717418.1 and WP_049717419.1 and WP_049717420.1 and WP_049717496.1.
- Sulfur [extracellular space] <-> Sulfur [cytosol]. Sulfur diffusion, spontaneous (no gene).
- H+ [extracellular space] + L-Threonine [extracellular space] <-> H+ [cytosol] + L-Threonine [cytosol]. L threonine reversible transport via proton symport, encoded by WP_049716340.1.
- H+ [extracellular space] + Uracil [extracellular space] -> H+ [cytosol] + Uracil [cytosol]. Uracil transport in via proton symport, encoded by WP_049718441.1.
- H+ [extracellular space] + Urate [extracellular space] <-> H+ [cytosol] + Urate [cytosol]. Urate permease, encoded by WP_078870998.1.
- H+ [extracellular space] + L-Valine [extracellular space] <-> H+ [cytosol] + L-Valine [cytosol]. L valine reversible transport via proton symport, encoded by WP_049714845.1 and WP_049714846.1.
- H+ [extracellular space] + Xanthine [extracellular space] -> H+ [cytosol] + Xanthine [cytosol]. Xanthine transport in via proton symport, encoded by WP_078870998.1.
- ATP [cytosol] + H2O [cytosol] + D-Xylose [extracellular space] -> ADP [cytosol] + H+ [cytosol] + Phosphate [cytosol] + D-Xylose [cytosol]. D-xylose transport via ABC system, encoded by WP_049714151.1 and WP_049716630.1 and WP_078870875.1.
- H+ [extracellular space] + D-Xylose [extracellular space] -> H+ [cytosol] + D-Xylose [cytosol]. D-xylose transport in via proton symport, encoded by WP_049714739.1.
- ATP [cytosol] + H2O [cytosol] + Cu2+ [extracellular space] -> ADP [cytosol] + Cu2+ [cytosol] + H+ [cytosol] + Phosphate [cytosol]. Copper transport via ABC system (EC 3.6.3.4), encoded by WP_049715922.1.
- ATP [cytosol] + Cu2+ [cytosol] + H2O [cytosol] -> ADP [cytosol] + H+ [cytosol] + Phosphate [cytosol] + Cu2+ [extracellular space]. Copper export via ATPase (EC 3.6.3.4), encoded by WP_049715922.1 or WP_049718997.1.
- Zinc [cytosol] + H+ [extracellular space] + Potassium [extracellular space] -> H+ [cytosol] + Potassium [cytosol] + Zinc [extracellular space]. Zinc transport out via antiport, encoded by WP_049718053.1.
- ATP [cytosol] + H2O [cytosol] + Zinc [extracellular space] -> ADP [cytosol] + H+ [cytosol] + Phosphate [cytosol] + Zinc [cytosol]. Zinc transport via ABC system (EC 3.6.3.5), encoded by WP_049715212.1 and WP_049715759.1 and WP_049715761.1.

Genes: WP_078871361.1, WP_049716882.1, WP_049714739.1, WP_049717973.1, WP_049719579.1, WP_049717641.1, WP_049718053.1, WP_049716326.1, WP_049716327.1, WP_049716385.1, WP_078871205.1, WP_049716812.1, WP_049715922.1, WP_049718997.1, WP_049716533.1, WP_049715809.1, WP_049717952.1, WP_049718155.1, WP_049715625.1, WP_049715626.1, WP_049715627.1, WP_049717381.1, WP_049717253.1, WP_049718571.1, WP_049718534.1, WP_049719322.1, WP_078871657.1, WP_049714244.1, WP_049714245.1, WP_049717176.1, WP_049719443.1, WP_049716933.1, WP_049716934.1, WP_049714263.1, WP_049718248.1, WP_049714854.1, WP_049714845.1, WP_049714846.1, WP_049717880.1, WP_049717109.1, WP_049717110.1, WP_049717111.1, WP_078870933.1, WP_049714148.1, WP_049715692.1, WP_049713832.1, WP_049717864.1, WP_049718353.1, WP_049718354.1, WP_049718355.1, WP_049716808.1, WP_049717780.1, WP_049718965.1, WP_049715259.1, WP_049717688.1, WP_049716409.1, WP_049717418.1, WP_049717419.1, WP_049717420.1, WP_049717496.1, WP_049716340.1, WP_049718441.1, WP_078870998.1, WP_049714151.1, WP_049716630.1, WP_078870875.1, WP_049715212.1, WP_049715759.1, WP_049715761.1